Organism: Eutrema salsugineum
Source: PlantRegMap
Method: promoter scan with the factor's binding motif, no further support

Genes with the motif in their promoter (199):
Thhalv10011896m.g, Thhalv10026584m.g, Thhalv10010108m.g, Thhalv10015539m.g, Thhalv10004076m.g, Thhalv10012196m.g, Thhalv10019104m.g, Thhalv10018852m.g, Thhalv10000147m.g, Thhalv10017628m.g, Thhalv10004966m.g, Thhalv10028521m.g, Thhalv10018125m.g, Thhalv10024760m.g, Thhalv10018320m.g, Thhalv10008167m.g, Thhalv10014844m.g, Thhalv10008497m.g, Thhalv10024991m.g, Thhalv10006539m.g, Thhalv10025333m.g, Thhalv10009565m.g, Thhalv10018837m.g, Thhalv10001732m.g, Thhalv10021161m.g,
Thhalv10023470m.g, Thhalv10024386m.g, Thhalv10001801m.g, Thhalv10021501m.g, Thhalv10003353m.g, Thhalv10013495m.g, Thhalv10013641m.g, Thhalv10014686m.g, Thhalv10022509m.g, Thhalv10017424m.g, Thhalv10021264m.g, Thhalv10005071m.g, Thhalv10005758m.g, Thhalv10007935m.g, Thhalv10013649m.g, Thhalv10009951m.g, Thhalv10002135m.g, Thhalv10022391m.g, Thhalv10022671m.g, Thhalv10024250m.g, Thhalv10028536m.g, Thhalv10010580m.g, Thhalv10020574m.g, Thhalv10027102m.g, Thhalv10017074m.g,
Thhalv10016423m.g, Thhalv10021907m.g, Thhalv10013317m.g, Thhalv10014379m.g, Thhalv10027613m.g, Thhalv10003686m.g, Thhalv10021138m.g, Thhalv10005906m.g, Thhalv10003636m.g, Thhalv10024222m.g, Thhalv10015697m.g, Thhalv10023185m.g, Thhalv10021952m.g, Thhalv10009503m.g, Thhalv10012963m.g, Thhalv10014964m.g, Thhalv10003543m.g, Thhalv10009381m.g, Thhalv10023602m.g, Thhalv10001767m.g, Thhalv10004227m.g, Thhalv10009260m.g, Thhalv10021608m.g, Thhalv10010798m.g, Thhalv10008310m.g,
Thhalv10027505m.g, Thhalv10025708m.g, Thhalv10009993m.g, Thhalv10026100m.g, Thhalv10017747m.g, Thhalv10025308m.g, Thhalv10012749m.g, Thhalv10004190m.g, Thhalv10020295m.g, Thhalv10026719m.g, Thhalv10029490m.g, Thhalv10019905m.g, Thhalv10002980m.g, Thhalv10017840m.g, Thhalv10009374m.g, Thhalv10028665m.g, Thhalv10026016m.g, Thhalv10005701m.g, Thhalv10027041m.g, Thhalv10011563m.g, Thhalv10003764m.g, Thhalv10008449m.g, Thhalv10020311m.g, Thhalv10001390m.g, Thhalv10008154m.g,
Thhalv10001283m.g, Thhalv10003850m.g, Thhalv10009649m.g, Thhalv10003832m.g, Thhalv10005818m.g, Thhalv10029375m.g, Thhalv10024068m.g, Thhalv10019041m.g, Thhalv10028809m.g, Thhalv10004745m.g, Thhalv10004002m.g, Thhalv10010838m.g, Thhalv10020067m.g, Thhalv10004083m.g, Thhalv10024096m.g, Thhalv10005070m.g, Thhalv10027619m.g, Thhalv10011672m.g, Thhalv10014323m.g, Thhalv10007131m.g, Thhalv10013006m.g, Thhalv10012736m.g, Thhalv10027864m.g, Thhalv10008631m.g, Thhalv10025060m.g,
Thhalv10009643m.g, Thhalv10027504m.g, Thhalv10028301m.g, Thhalv10023159m.g, Thhalv10021828m.g, Thhalv10001352m.g, Thhalv10018617m.g, Thhalv10002778m.g, Thhalv10011970m.g, Thhalv10020842m.g, Thhalv10009732m.g, Thhalv10010979m.g, Thhalv10002546m.g, Thhalv10014276m.g, Thhalv10002688m.g, Thhalv10028089m.g, Thhalv10015652m.g, Thhalv10022093m.g, Thhalv10009914m.g, Thhalv10024166m.g, Thhalv10018438m.g, Thhalv10018669m.g, Thhalv10011384m.g, Thhalv10027000m.g, Thhalv10000867m.g,
Thhalv10004024m.g, Thhalv10000510m.g, Thhalv10028614m.g, Thhalv10008317m.g, Thhalv10012927m.g, Thhalv10025514m.g, Thhalv10023571m.g, Thhalv10020433m.g, Thhalv10018618m.g, Thhalv10003055m.g, Thhalv10015708m.g, Thhalv10029488m.g, Thhalv10002907m.g, Thhalv10021122m.g, Thhalv10000722m.g, Thhalv10000870m.g, Thhalv10010423m.g, Thhalv10012290m.g, Thhalv10011839m.g, Thhalv10028737m.g, Thhalv10019391m.g, Thhalv10029012m.g, Thhalv10014092m.g, Thhalv10007116m.g, Thhalv10002466m.g,
Thhalv10014706m.g, Thhalv10022485m.g, Thhalv10009277m.g, Thhalv10008207m.g, Thhalv10001810m.g, Thhalv10008361m.g, Thhalv10022346m.g, Thhalv10000482m.g, Thhalv10023634m.g, Thhalv10003946m.g, Thhalv10006386m.g, Thhalv10024293m.g, Thhalv10010400m.g, Thhalv10016750m.g, Thhalv10017285m.g, Thhalv10025012m.g, Thhalv10029282m.g, Thhalv10005105m.g, Thhalv10005364m.g, Thhalv10024622m.g, Thhalv10003761m.g, Thhalv10022220m.g, Thhalv10008507m.g, Thhalv10008148m.g

Regulon: Thhalv10027186m.g targets
